RHOBTB2 GTPase cycle

Organism: Sus scrofa
Source: Reactome R-SSC-9013418

Inferred computationally, by protein orthology, from the curated human pathway; names of forms and residue numbers follow that pathway's proteins.

Part of: RHOBTB GTPase Cycle

Evidence (PubMed): 18298893, 31871319, 27314390, 29768694

Steps in order:

Step 1. RHOBTB2 binds GTP
GTP [cytosol] + RHOBTB2 [endosome membrane] → RHOBTB2:GTP [endosome membrane]
Catalysed by: HSP90:CDC37 [cytosol], protein folding chaperone
Where:
  RHOBTB2:GTP = complex of GTP, RHOBTB2
  HSP90:CDC37 = complex of CDC37, HSP90 dimer
  HSP90 dimer = complex of 2 HSP90AA1,HSP90AB1
  HSP90AA1,HSP90AB1 = any of HSP90AA1, HSP90AB1
Evidence (PubMed): 24608665, 31871319
Next: step 2

Step 2. RHOBTB2 binds interacting proteins at the endosome membrane
RHOBTB2:GTP [endosome membrane] + RHOBTB2 interacting proteins [cytosol] → RHOBTB2:GTP:RHOBTB2 interacting proteins [endosome membrane]
Where:
  RHOBTB2 interacting proteins = any of MSI2, ACTN1, CCT2, CCT6A, CCT7, DDX39B, HNRNPC, MYO6, PHIP, RBMX, SRRM1, STK38, TMOD3, TRA2B, TWF1, TXNL1
  RHOBTB2:GTP:RHOBTB2 interacting proteins = complex of RHOBTB2:GTP, RHOBTB2 interacting proteins
Evidence (PubMed): 18835386, 24608665, 31871319, 15107402, 27941885

Participating genes (20): ACTN1, CCT2, CCT6A, CCT7, CDC37, DDX39B, HNRNPC, HSP90AA1, HSP90AB1, MSI2, MYO6, PHIP, RBMX, RHOBTB2, SRRM1, STK38, TMOD3, TRA2B, TWF1, TXNL1